Organism: Arachis ipaensis
Source: PlantRegMap (part 1 of 2)
Method: promoter motif matches that lie in conserved elements or pass the FunTFBS conservation filter

Targets with a functional binding site (FunTFBS) (526):
Araip.1Z76P, Araip.Q6MU1, Araip.2C9XR, Araip.ZMZ04, Araip.XR1MP, Araip.3A95K, Araip.DP3JP, Araip.9F4Q1, Araip.UMP2F, Araip.SPI6Z, Araip.V22QS, Araip.7EV22, Araip.B4PWA, Araip.ZBG1V, Araip.EG0VP, Araip.JAV1F, Araip.SVN4N, Araip.R1DVQ, Araip.R76QV, Araip.E0A08, Araip.FNA76, Araip.AYG40, Araip.R7G82, Araip.H5SVI, Araip.65K58,
Araip.AZ4PD, Araip.34ACX, Araip.KF136, Araip.I3LCA, Araip.Q720A, Araip.ZW8SE, Araip.WE528, Araip.UN3P4, Araip.Q3EAK, Araip.FR0CD, Araip.IA1HS, Araip.KCA5D, Araip.I96AN, Araip.H32PL, Araip.YGS65, Araip.76X55, Araip.M4UMJ, Araip.BX8HU, Araip.D8K5Y, Araip.C1PNV, Araip.82DPQ, Araip.X5WV0, Araip.HB8ML, Araip.S8H7F, Araip.H1XGE,
Araip.B3F5F, Araip.HZV0K, Araip.E9NLI, Araip.8NY8J, Araip.N5RHE, Araip.L6UXW, Araip.P6WM6, Araip.V2EY1, Araip.230EN, Araip.4C1AU, Araip.PZU1E, Araip.ELZ5A, Araip.5HJ7H, Araip.R4IEB, Araip.Z65SS, Araip.4R6AS, Araip.HF6E7, Araip.TC6XX, Araip.R4ECT, Araip.X0A7H, Araip.W5NDF, Araip.E7EHV, Araip.601K9, Araip.RRZ28, Araip.X1FHE,
Araip.MM7JP, Araip.1RB5V, Araip.M1YMA, Araip.14Z5H, Araip.DH7WI, Araip.9I2KK, Araip.IFZ6F, Araip.6X1MS, Araip.C6ZL6, Araip.US77A, Araip.WV5H0, Araip.RZ2IY, Araip.TI9DK, Araip.CIY20, Araip.LH3UX, Araip.YP44K, Araip.HR7AZ, Araip.EJ1RQ, Araip.NYC0D, Araip.M4PVE, Araip.9TP6E, Araip.80B25, Araip.IA0Z7, Araip.ZU5H1, Araip.JQJ35,
Araip.GCB9K, Araip.0Q069, Araip.1945H, Araip.QM31A, Araip.T227J, Araip.22U9L, Araip.7F1V2, Araip.245CB, Araip.FQ9GE, Araip.A3RD6, Araip.DE5B2, Araip.LN2YF, Araip.953XL, Araip.T69DJ, Araip.JPK9F, Araip.W2H7I, Araip.W9VV5, Araip.1N7IP, Araip.7YZ1L, Araip.G2G14, Araip.D7G59, Araip.6K2ZY, Araip.YF0MJ, Araip.32AS0, Araip.3FA1A,
Araip.4P0DM, Araip.0SG8W, Araip.RV49X, Araip.MAL00, Araip.S1N8M, Araip.XY6DA, Araip.RZ75Q, Araip.IGG5L, Araip.27FTE, Araip.2GH89, Araip.Z5333, Araip.6U8R9, Araip.87NB5, Araip.GX8XD, Araip.KW99G, Araip.35A20, Araip.V7EVF, Araip.GZK3F, Araip.1D00K, Araip.S2IXN, Araip.CL9QU, Araip.8E97X, Araip.9W6SR, Araip.BA81X, Araip.PZ90V,
Araip.KS3PS, Araip.T8VVL, Araip.WW4C8, Araip.VDU5V, Araip.81KJR, Araip.K2M7C, Araip.B52YR, Araip.TY0R4, Araip.V0SHT, Araip.J6HFZ, Araip.SD9VZ, Araip.TYP1U, Araip.YCD42, Araip.D6Q60, Araip.CX2J8, Araip.R1BCW, Araip.S5WAI, Araip.4E761, Araip.C58L0, Araip.QI8AG, Araip.XQS36, Araip.1H31M, Araip.JE9JZ, Araip.2ZD7B, Araip.V6D67,
Araip.6L2F2, Araip.08Z17, Araip.P51VY, Araip.U7YWR, Araip.T8HLS, Araip.A5H9W, Araip.2F21P, Araip.U7DCS, Araip.F0U2M, Araip.YZ8C7, Araip.Q25FI, Araip.B6USA, Araip.BI4U4, Araip.V0WP4, Araip.WGC44, Araip.W1HNL, Araip.JI4DS, Araip.53D9H, Araip.R0CLD, Araip.N1V6F, Araip.I1XNQ, Araip.BMG9B, Araip.D1KC8, Araip.K67MV, Araip.QV428,
Araip.ZRX6N, Araip.S4Q5Q, Araip.WZW5I, Araip.D723S, Araip.PWQ5I, Araip.NE3HD, Araip.H663M, Araip.YB9B0, Araip.D4D0A, Araip.CMJ6A, Araip.JS7IQ, Araip.DEM3R, Araip.1BL7S, Araip.F55CM, Araip.274S3, Araip.RZ7V8, Araip.YAQ0L, Araip.W1B6L, Araip.TKR0G, Araip.JC7RA, Araip.T656T, Araip.ST456, Araip.GX0I2, Araip.81UW0, Araip.T61X4,
Araip.0T8DC, Araip.06WA5, Araip.05NRY, Araip.LD20M, Araip.K4YB2, Araip.G2A0S, Araip.PR65P, Araip.SM08A, Araip.6C4D5, Araip.D1GPC, Araip.ZS6W1, Araip.J8I8U, Araip.H57FF, Araip.C4RSW, Araip.34I8K, Araip.LBS0B, Araip.BN8G1, Araip.RFA35, Araip.4SN9W, Araip.CRZ51, Araip.FM7NI, Araip.TSC1G, Araip.V32G4, Araip.4Y0Y0, Araip.LG7R1,
Araip.51G3D, Araip.DNR0H, Araip.T1E4E, Araip.I2Q6L, Araip.WQG5H, Araip.2RR3J, Araip.ZS3D5, Araip.C43LL, Araip.9V0W5, Araip.6L8N8, Araip.ZJ03A, Araip.HKJ1U, Araip.G39ZQ, Araip.KEG1G, Araip.JI1AM, Araip.V7BYX, Araip.43I77, Araip.768N6, Araip.A9KWJ, Araip.R182L, Araip.WHS59, Araip.CN1AG, Araip.6R1JE, Araip.1K1BT, Araip.X56Z8,
Araip.DTK89, Araip.S9XVH, Araip.RE11A, Araip.V2HMA, Araip.P2S3T, Araip.798H5, Araip.DK7T9, Araip.48JP1, Araip.6R5A3, Araip.V3FK8, Araip.MQU8W, Araip.MEW20, Araip.L5PVW, Araip.R0EFA, Araip.82XGB, Araip.Z789E, Araip.CY9ZA, Araip.57R3H, Araip.EEF42, Araip.INZ27, Araip.125I6, Araip.46LQV, Araip.8L58D, Araip.136S0, Araip.4A1AY,
Araip.9708G, Araip.79CH7, Araip.1V6N7, Araip.H6J0Y, Araip.NXX5Y, Araip.9X0EY, Araip.QRJ2P, Araip.E7KJ4, Araip.YK7C2, Araip.TF81A, Araip.0QI44, Araip.ZUP60, Araip.WNB2K, Araip.6A4TW, Araip.NN2D6, Araip.WZ813, Araip.7P4U9, Araip.2W0XA, Araip.S9V8V, Araip.P6D1W, Araip.R9GV6, Araip.N0T0L, Araip.2SX8U, Araip.W7S85, Araip.PA1WM,
Araip.RZJ5U, Araip.0U1DI, Araip.H36I7, Araip.F5ZQ4, Araip.3F7CR, Araip.P65HX, Araip.UV61I, Araip.2I21U, Araip.920LX, Araip.FCU59, Araip.44QBK, Araip.UY32H, Araip.FWT5G, Araip.JU6IQ, Araip.92CSG, Araip.966V4, Araip.MXY7L, Araip.R2636, Araip.1S1BX, Araip.VA4BB, Araip.W00GH, Araip.K3B2C, Araip.6VJ9V, Araip.GMR48, Araip.EWD02,
Araip.CG564, Araip.N6QX9, Araip.04X9B, Araip.07NCG, Araip.8Y9NU, Araip.8YC75, Araip.ZV0LA, Araip.VRF2G, Araip.3F7N8, Araip.KB0T7, Araip.FH6KK, Araip.98UDE, Araip.JY13W, Araip.FPJ1M, Araip.2F2NM, Araip.SKR9D, Araip.JZV3C, Araip.6IS7T, Araip.V3WGE, Araip.9Z2FL, Araip.UJE6P, Araip.9BA6D, Araip.8WD7X, Araip.J456C, Araip.AVR8T,
Araip.I9ZNU, Araip.TVQ3P, Araip.86RFB, Araip.A6QXE, Araip.85HBZ, Araip.C4K21, Araip.D5A51, Araip.I3G54, Araip.YKQ4G, Araip.H1RUP, Araip.Y3E93, Araip.XFD5U, Araip.Q874B, Araip.W6JMB, Araip.47LJN, Araip.A6QWC, Araip.FJA42, Araip.G7PU7, Araip.JS9E0, Araip.LDX34, Araip.V731N, Araip.GG6QM, Araip.Y5APX, Araip.WAG44, Araip.16X0V,
Araip.60GBF, Araip.P0NWF, Araip.ZNZ27, Araip.BSM4X, Araip.HYF2W, Araip.04ZWR, Araip.N548I, Araip.T4VLW, Araip.F9LQZ, Araip.75CVM, Araip.J8YUW, Araip.M9TCI, Araip.FD42N, Araip.63SUV, Araip.RY956, Araip.2MQ3C, Araip.Y1XIM, Araip.P1W1W, Araip.2U4CZ, Araip.MX7VQ, Araip.FMT36, Araip.489C1, Araip.L1TDI, Araip.ZTS6P, Araip.I2M0Y,
Araip.F4XUG, Araip.WHL9Y, Araip.QG2SQ, Araip.Y99KD, Araip.VG0H6, Araip.30SUW, Araip.6B6FE, Araip.XPA3R, Araip.190W9, Araip.9P3RH, Araip.JY9EE, Araip.07HVE, Araip.86Z3I, Araip.VQR5Z, Araip.KZH9P, Araip.LML2M, Araip.K7F2S, Araip.P0GNG, Araip.G88LY, Araip.294KR, Araip.V6XPZ, Araip.GN10Z, Araip.A8SPT, Araip.U4VFI, Araip.00YKD,
Araip.HPX5B, Araip.K5E9Q, Araip.G1LAC, Araip.RZ3BX, Araip.9D6NP, Araip.B9S1X, Araip.G1WPG, Araip.NU2VC, Araip.7U0RM, Araip.XMM29, Araip.U19Z4, Araip.8FI38, Araip.V4ZAL, Araip.8T85I, Araip.4G3PJ, Araip.A7YPK, Araip.NA2UP, Araip.RV8TN, Araip.7JY4Q, Araip.B2ESJ, Araip.6FH8T, Araip.KW08V, Araip.15W4U, Araip.I55WQ, Araip.C7UDS,
Araip.BZ111, Araip.CU4A2, Araip.6H516, Araip.165AU, Araip.FZA03, Araip.CRY2M, Araip.23U0W, Araip.CSR2X, Araip.0Y0MB, Araip.113HT, Araip.U1QS2, Araip.BHE2G, Araip.893WA, Araip.X963A, Araip.IID88, Araip.DI7GJ, Araip.SE71I, Araip.186SX, Araip.36SH1, Araip.34I60, Araip.W6NII, Araip.68MTF, Araip.JBH22, Araip.DM4R2, Araip.NYJ4Q,
Araip.ZH99C, Araip.IWB76, Araip.EX6Z4, Araip.N92ZX, Araip.YLF4H, Araip.BTW87, Araip.F1X12, Araip.3JD9T, Araip.KBA16, Araip.N2J12, Araip.XS5TH, Araip.Y8SXT, Araip.E75HV, Araip.X5WHZ, Araip.D9ILI, Araip.LK8LF, Araip.KL088, Araip.G145S, Araip.LX528, Araip.XD91V, Araip.NS167, Araip.P2MP0, Araip.M2SQ3, Araip.BXV13, Araip.X67MZ,
Araip.XAL5H

Targets with a motif in a conserved element (3622):
Araip.WSU1U Araip.RB17R Araip.45CYE Araip.75MM4 Araip.02L76 Araip.V0S9Z Araip.1T0P0 Araip.RN23D Araip.FBR1Z Araip.AT4SU Araip.WD3V8 Araip.2FB74 Araip.D0YN7 Araip.X2AQN Araip.K90VM Araip.GZ4IV Araip.VGJ9R Araip.6QX3D Araip.S57ST Araip.7N3UE Araip.QGK0J Araip.7X70M Araip.W3YCH Araip.9I0MP Araip.3MR67
Araip.G4X5Q Araip.V58M8 Araip.JH5EH Araip.PLQ0G Araip.GJS6W Araip.7Q03W Araip.AW8P7 Araip.EEY1G Araip.JU9YN Araip.7WL61 Araip.93U5S Araip.MC1RS Araip.UML46 Araip.BWS2K Araip.3J7YT Araip.JY0EG Araip.01AT6 Araip.V7FVT Araip.VEC9V Araip.GXC7L Araip.97FYI Araip.78WI3 Araip.YN5F9 Araip.HW40V Araip.6I0UC
Araip.BA16H Araip.A5QSA Araip.P5I6R Araip.B07W1 Araip.K468S Araip.LC449 Araip.9H5ME Araip.UGL36 Araip.I1HI9 Araip.D1IDL Araip.J6PLI Araip.5CL0B Araip.36TJC Araip.9E9BV Araip.V5UYW Araip.CG626 Araip.P6Y8N Araip.R93ZB Araip.05CR0 Araip.SYK9V Araip.NC8WJ Araip.QU01Y Araip.ZFL4L Araip.031VP Araip.CA1E1
Araip.M15ST Araip.KLE92 Araip.BUW0U Araip.3B3VN Araip.JTV7J Araip.V8L42 Araip.RQP9B Araip.5DF3C Araip.N00U0 Araip.Q2M7H Araip.W6G50 Araip.4ET1M Araip.IV2UH Araip.PPD7W Araip.ZGL70 Araip.YN7KH Araip.DU0K6 Araip.K5PXE Araip.A0AYC Araip.3V6WV Araip.DP7BX Araip.6C81J Araip.XWA9Y Araip.EFY6X Araip.2JL1R
Araip.FB3KF Araip.0K8H9 Araip.B5ME0 Araip.1047J Araip.A5TFJ Araip.N2BYP Araip.T9KCB Araip.YL7AI Araip.60DVD Araip.BB8VK Araip.81IM1 Araip.M1RD0 Araip.2L1FF Araip.V7HEJ Araip.8LP0T Araip.RX21A Araip.L9PVH Araip.ZRG8S Araip.WD59I Araip.44G06 Araip.C4SGG Araip.5U6A7 Araip.220UP Araip.QDJ2Y Araip.NW9CJ
Araip.FWI8K Araip.A157A Araip.2N7Q7 Araip.H2LYF Araip.TK8K9 Araip.GWA4Z Araip.V5I65 Araip.Z8MC4 Araip.IU9JC Araip.VK5KG Araip.6XT6U Araip.V8ZVR Araip.EDA3Y Araip.GS771 Araip.BB0SK Araip.Q90M2 Araip.J3CT4 Araip.RT3P8 Araip.W0YWF Araip.Y4KKU Araip.A1YHK Araip.FMD15 Araip.TF5MZ Araip.7Y1MG Araip.51Z84
Araip.6BC4J Araip.I5GXH Araip.73ST3 Araip.U9RGH Araip.P8EFN Araip.4F069 Araip.4U5VW Araip.H7P0N Araip.01RC7 Araip.0W4C0 Araip.4DF6D Araip.81P3X Araip.PDH4D Araip.87PIS Araip.VZ67A Araip.38HH3 Araip.UM5IV Araip.86CIW Araip.NT1DR Araip.96KYW Araip.T00RM Araip.6ZJ3N Araip.3Y8SC Araip.86BCN Araip.V9S7Z
Araip.L4AL0 Araip.U15G0 Araip.HU8XL Araip.17FMZ Araip.A2Q2S Araip.X1JSV Araip.62RBM Araip.T7TLE Araip.EH7D6 Araip.CK179 Araip.9K19C Araip.KV2BK Araip.V4XJQ Araip.7B3CC Araip.8L1R3 Araip.L2MXT Araip.CVD1W Araip.2R031 Araip.W3HRA Araip.M07CI Araip.W2ENF Araip.2RY51 Araip.BI95U Araip.D9UVA Araip.VAX9L
Araip.IN0F4 Araip.1TK9C Araip.3V94N Araip.Z00VV Araip.26WUC Araip.N59F9 Araip.VC8PH Araip.JPZ0F Araip.S68MX Araip.42MZK Araip.X5Q84 Araip.T7036 Araip.XYK3J Araip.X8TN1 Araip.Z8TBD Araip.AK1CK Araip.ZH67K Araip.707MV Araip.Q71DN Araip.55EZJ Araip.URY0J Araip.2W24M Araip.IU6UY Araip.TST1S Araip.Q2WS6
Araip.F1AX6 Araip.I45UH Araip.L1316 Araip.17FIZ Araip.NFB5L Araip.75B8T Araip.99CCQ Araip.YAP87 Araip.D5K21 Araip.Q7D64 Araip.524S2 Araip.53XXU Araip.W1S90 Araip.0E2E8 Araip.5819I Araip.YL2UX Araip.YH2MG Araip.6Q19Q Araip.5T83W Araip.627JR Araip.6CL08 Araip.QUV60 Araip.V0A7N Araip.Y028S Araip.SQ0C8
Araip.6P9JS Araip.BU2BX Araip.GK5JR Araip.HZ3FW Araip.83CWY Araip.75P5Y Araip.R1ZXJ Araip.K52XX Araip.LWS1N Araip.KV8CW Araip.E2AI3 Araip.2C4GY Araip.3KN0A Araip.CM0IR Araip.ABK14 Araip.I7JKU Araip.D5EUA Araip.WHJ14 Araip.4LZ1A Araip.G2PMM Araip.70EJ3 Araip.P8SM1 Araip.A437V Araip.750AI Araip.U9787
Araip.RB8XJ Araip.I88KK Araip.SZ4VC Araip.Y7X9R Araip.6Y40W Araip.SU78D Araip.1Q1XN Araip.HF1KP Araip.H33SV Araip.BZ99N Araip.2Y8GA Araip.KZI9D Araip.IEX1G Araip.9T0HK Araip.DFE6E Araip.2U77P Araip.KHA6T Araip.CEP7H Araip.9P4NA Araip.9X99T Araip.QRQ13 Araip.TK9L2 Araip.V1KLK Araip.6Z8LI Araip.U6V34
Araip.179L2 Araip.FJ8IU Araip.KL8B7 Araip.E26HH Araip.ERZ2G Araip.K3U2N Araip.KP5QZ Araip.842TG Araip.XE2LQ Araip.024LQ Araip.G60FY Araip.Y99XU Araip.25L65 Araip.7NH1K Araip.XLK0H Araip.TVG17 Araip.J6N55 Araip.IW8EP Araip.YIX8M Araip.G9LAW Araip.M1BGP Araip.6787A Araip.S75SQ Araip.ZGD6T Araip.R9F91
Araip.E4HI3 Araip.P5GSM Araip.6W66D Araip.X982Z Araip.AZ5LA Araip.64F7L Araip.S8FK3 Araip.XK8YV Araip.HCA5S Araip.M724S Araip.V8EYC Araip.DH4JX Araip.ID7UL Araip.VE967 Araip.D5QVM Araip.W2DXP Araip.VM63W Araip.VK2VP Araip.6FE6S Araip.5KD05 Araip.MC3BU Araip.X59ML Araip.86MBH Araip.TI8CB Araip.7C9L6
Araip.C0BBN Araip.776XH Araip.I2XM1 Araip.3L57J Araip.BX9LD Araip.I8X4Y Araip.HXP6T Araip.X0EWX Araip.J4V9D Araip.83H1C Araip.L90BS Araip.65N6T Araip.9J5CP Araip.R6SRV Araip.YL288 Araip.LHY0G Araip.D3FMV Araip.F83NR Araip.R66ZR Araip.DCD0J Araip.89MY9 Araip.72682 Araip.T0G3V Araip.6JC7W Araip.RW3PC
Araip.Z5AWA Araip.VKU73 Araip.U1PCD Araip.054KN Araip.VRX0G Araip.4TI1J Araip.4C49Y Araip.B9V1J Araip.4FD5V Araip.K24FA Araip.Z3BCI Araip.UF7AX Araip.IK209 Araip.TTD30 Araip.3GL1S Araip.2MY0H Araip.Z9JCR Araip.L9ZIB Araip.X8HEI Araip.7HP19 Araip.FH7E9 Araip.0015C Araip.73QT2 Araip.ZB2QQ Araip.HD6HE
Araip.LCP2B Araip.D72J4 Araip.HFI7V Araip.7WV1U Araip.44P3A Araip.A7PL1 Araip.38GSB Araip.FJQ25 Araip.NMP7D Araip.G3NEL Araip.UA0W9 Araip.G8H2L Araip.1H6XU Araip.Y77SB Araip.DDX8U Araip.9CB1N Araip.IP7JB Araip.HLG7R Araip.I8DQ8 Araip.LWU02 Araip.U8MRA Araip.S61BF Araip.SB6R7 Araip.56FLV Araip.2I7TW
Araip.I7ALT Araip.CV7HW Araip.VZF8R Araip.AV277 Araip.N7CRY Araip.J3620 Araip.3PM5L Araip.SV8P0 Araip.RT2SG Araip.WQH1D Araip.JU47Y Araip.17ZYU Araip.ZD2ZK Araip.6YN77 Araip.T1F9U Araip.KR02V Araip.PH2FC Araip.79R74 Araip.79YR1 Araip.F60TF Araip.1AP9K Araip.Y2H1R Araip.TG77A Araip.6ZF0E Araip.XWG3S
Araip.ZCG80 Araip.X4RBZ Araip.NWV62 Araip.X5NU2 Araip.A3LWY Araip.09VK0 Araip.LA90I Araip.7YZ85 Araip.YD8WA Araip.RND4F Araip.957AT Araip.S7U5R Araip.90VVS Araip.TVP4Z Araip.2CB7A Araip.VL6YY Araip.2WM0B Araip.EKA65 Araip.RD7M9 Araip.QDH37 Araip.20H35 Araip.AF18Q Araip.227GZ Araip.0E25I Araip.73S9E
Araip.HF1C0 Araip.9HL1N Araip.VHD9K Araip.6Q5LU Araip.ZBY9B Araip.X6QYG Araip.TNA5J Araip.3NB9J Araip.LW4LX Araip.IET6L Araip.GE7ZX Araip.6L19K Araip.DB5YG Araip.C2J94 Araip.DLV9F Araip.F8M4F Araip.E7SM4 Araip.70XVI Araip.M09FU Araip.A9PQ0 Araip.FB76I Araip.U880P Araip.B4S6A Araip.E7Y1X Araip.Z3CA3
Araip.BSL13 Araip.V2QG1 Araip.5MC2N Araip.W48YH Araip.RRZ3Z Araip.WMI4J Araip.G7UPV Araip.0WJ27 Araip.GJI86 Araip.LXV0U Araip.8484G Araip.8I293 Araip.CGS3M Araip.R2KUU Araip.PK50H Araip.WH0LB Araip.GCE6D Araip.ID15H Araip.Z1UJ0 Araip.V9IEZ Araip.NC47B Araip.IJU2R Araip.7JC2C Araip.321WW Araip.FD663
Araip.4A6MW Araip.2TN3Y Araip.7E4FS Araip.I3Z8V Araip.SB8SB Araip.X9Q77 Araip.RN2SY Araip.B188M Araip.7TR04 Araip.D8S2H Araip.VM82X Araip.RI3MG Araip.L4M86 Araip.HIR6V Araip.N5PZ4 Araip.Y46QH Araip.LXX44 Araip.Y83VE Araip.R1AWD Araip.5J7TE Araip.X39YD Araip.JM8Z9 Araip.PNX61 Araip.J4H4B Araip.F6Z3E
Araip.6026H Araip.NH8TE Araip.DHZ75 Araip.SHE28 Araip.MJR24 Araip.TH7G5 Araip.4M085 Araip.3N5UE Araip.DX4S4 Araip.24AK5 Araip.H1ZPF Araip.PL33P Araip.NQD8I Araip.MEG12 Araip.SD3NU Araip.V16WN Araip.MAV04 Araip.AL63T Araip.E61BC Araip.95AUD Araip.ZM608 Araip.B0DA9 Araip.4HU2G Araip.UHZ8X Araip.X17MB
Araip.JW7JM Araip.F7V65 Araip.IW1QB Araip.KHB2Z Araip.79KSY Araip.J4V1E Araip.Q03WN Araip.V7S5F Araip.4K0TW Araip.9MG9F Araip.2ZH2U Araip.Y64TL Araip.2LZ3A Araip.SCT4C Araip.2IU3E Araip.ZN9XB Araip.RQ1T4 Araip.JF5B7 Araip.SBC61 Araip.IR1BZ Araip.12RXW Araip.NE3RP Araip.R06M5 Araip.KJZ02 Araip.L3I3U
Araip.KW80B Araip.I0GRJ Araip.MT85H Araip.II40B Araip.GS6Q5 Araip.K0IB0 Araip.X8KYK Araip.IZN1K Araip.X4GNJ Araip.P6MJG Araip.LUZ5E Araip.C70HN Araip.K8WAH Araip.GFC68 Araip.7L68V Araip.RVY7E Araip.UR8Y4 Araip.58PH8 Araip.IP2RD Araip.09REL Araip.QN360 Araip.9H8RU Araip.ILS1Y Araip.90GMX Araip.ZRU67
Araip.IYS5H Araip.GH0UH Araip.JTF2C Araip.3LG66 Araip.GH8JB Araip.WB4M6 Araip.RZ21P Araip.7C9F8 Araip.27XCZ Araip.8HX4H Araip.A9HUB Araip.A03F3 Araip.20VGU Araip.B845V Araip.VPK3J Araip.GC0HR Araip.I269H Araip.6IX1X Araip.B817E Araip.E1NZL Araip.DR5NH Araip.U4FAI Araip.P00HG Araip.IR97H Araip.LTD8F
Araip.14358 Araip.D15G9 Araip.Q1U6D Araip.CRK1V Araip.E86GN Araip.G7Z10 Araip.T2RUM Araip.6IR1T Araip.F2177 Araip.TWG69 Araip.F836A Araip.0Z4JV Araip.E0UEG Araip.CFU6K Araip.7A2WN Araip.B41NU Araip.B7VJF Araip.CK6FF Araip.VR8AV Araip.U0FHG Araip.4K5WD Araip.QE4BD Araip.AA0NE Araip.DK7VL Araip.CL35K
Araip.3WT58 Araip.N2G5P Araip.LJS8T Araip.5I7AM Araip.V6F37 Araip.ZU96R Araip.6LB90 Araip.YF1E3 Araip.JM070 Araip.AP70G Araip.F7X3N Araip.2L714 Araip.R8IWQ Araip.F2X9R Araip.GHX5K Araip.W0K3G Araip.RE1MJ Araip.1RN8G Araip.JYT9K Araip.QA9FS Araip.F2VI6 Araip.CJ7IG Araip.6SY94 Araip.E1EX9 Araip.G72RX
Araip.CCE2M Araip.8V7F0 Araip.USD90 Araip.49QGA Araip.64EI8 Araip.VCZ4R Araip.BHJ4H Araip.DY6D7 Araip.Q3U94 Araip.A5ZJ4 Araip.EA0AH Araip.JRN7V Araip.NMI7G Araip.F86TT Araip.0MT43 Araip.1G6KZ Araip.TQJ83 Araip.BXW9V Araip.1I15S Araip.4X5QN Araip.0Y9HM Araip.4X7SR Araip.SLR5Q Araip.PAD1A Araip.W4QF8
Araip.X784U Araip.V57W5 Araip.H87IF Araip.ZI2S3 Araip.GAD8U Araip.LZ0B0 Araip.4Y3B5 Araip.RKZ0E Araip.N8HHR Araip.QRM5F Araip.2Y029 Araip.39HX7 Araip.Z7WJG Araip.G25KD Araip.8SK6T Araip.N1PSJ Araip.Z3KP3 Araip.KA2YS Araip.R254H Araip.AT3RC Araip.05VR1 Araip.GQ2VC Araip.V3GZS Araip.PZ3FG Araip.E2E7Q
Araip.FW7VB Araip.UHP7I Araip.Y13UG Araip.25AA9 Araip.31EFM Araip.5JZ3X Araip.0H44R Araip.R07X0 Araip.9W0QH Araip.VU1G7 Araip.REH1B Araip.G0RMK Araip.A7M57 Araip.ZP4IM Araip.RU0LH Araip.Y3WHU Araip.TU273 Araip.14NBL Araip.7Z91J Araip.BN5SV Araip.3X3E2 Araip.M4ML9 Araip.L8U0E Araip.0B12L Araip.CL2BR
Araip.Y00HL Araip.Z2EE7 Araip.Y05VN Araip.Q5XL3 Araip.Q0YYQ Araip.HK29J Araip.A5SZZ Araip.M0U6U Araip.TS2XT Araip.48TRQ Araip.TDM9U Araip.GTR8C Araip.NDR0B Araip.WJL14 Araip.CA6CA Araip.V75FF Araip.SS5LG Araip.GNN9A Araip.9050W Araip.C5IZ7 Araip.HTQ91 Araip.CK739 Araip.H7TV7 Araip.KY3KX Araip.2EA83
Araip.VV59Z Araip.86TMV Araip.RLU58 Araip.25ZCW Araip.KZ6CR Araip.QKJ0T Araip.FT6S7 Araip.02BZC Araip.IT9LR Araip.J5K4P Araip.EQJ0R Araip.C1QXT Araip.H7WTN Araip.Y1DIL Araip.G4JRD Araip.CPB88 Araip.NW94S Araip.RCN03 Araip.UHR96 Araip.Q749D Araip.AMQ90 Araip.Z9CFM Araip.CA3VA Araip.XD1L7 Araip.Y74Z9
Araip.5D9GX Araip.78T3Z Araip.9Y85X Araip.JF339 Araip.XAM8N Araip.DAS8U Araip.VC2H5 Araip.U5DN5 Araip.674KL Araip.0W21P Araip.FM4II Araip.I8FLU Araip.E13W5 Araip.A326N Araip.J262V Araip.7J8JT Araip.0JY6V Araip.YCI5J Araip.J6I49 Araip.D6XCT Araip.GA5G7 Araip.9XR7P Araip.JL2EX Araip.YR8W4 Araip.CRU6Z
Araip.M0I7V Araip.DH7JW Araip.H2SKV Araip.BVD21 Araip.S3BW6 Araip.FQ3GB Araip.L9FR3 Araip.F6VRE Araip.V33RA Araip.LZU5Z Araip.TI3N9 Araip.DE2YJ Araip.XX37D Araip.MPV6J Araip.1S8DQ Araip.UGM1G Araip.40I1A Araip.04UXT Araip.YF2HP Araip.JM3P0 Araip.635LM Araip.GJ5QE Araip.A9NYP Araip.1RD67 Araip.UHT33
Araip.EM2AJ Araip.55BR3 Araip.UJT36 Araip.FZQ92 Araip.J8TAJ Araip.QCK4Z Araip.D71PR Araip.C16FL Araip.U4Z8Q Araip.87M6M Araip.155L3 Araip.273K6 Araip.X8ENM Araip.4WS44 Araip.46DGX Araip.5R2NN Araip.Q4HT6 Araip.NP68U Araip.P5IJS Araip.N2CZD Araip.BUI6H Araip.RHQ97 Araip.FLX51 Araip.N6NUP Araip.2BE6W
Araip.X3RA2 Araip.9K8N0 Araip.R8FCB Araip.I113W Araip.87D88 Araip.03SU2 Araip.CHT08 Araip.MX0E0 Araip.CNA6L Araip.TLI72 Araip.BRX9E Araip.L6EQC Araip.3U68X Araip.5Z5S4 Araip.T9QZJ Araip.LJY10 Araip.9N06Q Araip.R5W4R Araip.9K19H Araip.57U0F Araip.1QY2V Araip.I3PYA Araip.LX3Q0 Araip.N4DKX Araip.VS8S0
Araip.MJ8I2 Araip.N62TY Araip.U5SQ7 Araip.PE7UC Araip.I4FRD Araip.NFP9Z Araip.Q3QNY Araip.LNU3H Araip.FI0I1 Araip.V2T7B Araip.L4JW9 Araip.C4716 Araip.BHQ1D Araip.15GH3 Araip.18PWY Araip.BFF3A Araip.BUF0S Araip.0DS8L Araip.CI0NE Araip.PL5HS Araip.GY2T3 Araip.LSW71 Araip.3R87M Araip.HCZ7U Araip.YT3WU
Araip.KX4V3 Araip.6T6X9 Araip.D4W3C Araip.45TAK Araip.SBY7I Araip.Z6GG7 Araip.NB117 Araip.AJ1UJ Araip.D2NML Araip.BNZ9Z Araip.5V7IE Araip.EK85J Araip.5836D Araip.ID1ZZ Araip.J86Y5 Araip.K2DDF Araip.44KL8 Araip.R8FCG Araip.5VQ6B Araip.IZ12Q Araip.S0YC5 Araip.V9CLU Araip.Q98DA Araip.F53Z3 Araip.U4K6F
Araip.54WFE Araip.V9SF9 Araip.X169F Araip.CCM9G Araip.F02SJ Araip.MA9F1 Araip.8206I Araip.TWX20 Araip.V6XXN Araip.E2J0P Araip.3Y3FX Araip.B07N1 Araip.59RAM Araip.Y3W90 Araip.F54I9 Araip.DG2YH Araip.C0U0V Araip.K9ULC Araip.14WNT Araip.HF1ER Araip.TBT76 Araip.X70ZP Araip.V7L8V Araip.1Z8DE Araip.AKW6F
Araip.43FKD Araip.9F2SW Araip.X28CC Araip.Q4283 Araip.I83WR Araip.5Q10M Araip.QW087 Araip.T7WB5 Araip.DC2C3 Araip.00FG1 Araip.U3PCH Araip.T7PNS Araip.52ZAW Araip.KA3T9 Araip.JE716 Araip.NVW8J Araip.EMM2R Araip.RZ756 Araip.QC671 Araip.ERH6K Araip.48DI6 Araip.C2XFC Araip.BT6B4 Araip.JBN5U Araip.1W5SS
Araip.IM8QI Araip.ML4Q2 Araip.5CH0R Araip.QP7G7 Araip.LZI6G Araip.GLN0X Araip.3A1VT Araip.3H844 Araip.1SE0H Araip.65E1M Araip.T5XTF Araip.NP2I4 Araip.85RU7 Araip.36V5W Araip.HG1G6 Araip.QYZ6U Araip.DY9AL Araip.N7IGQ Araip.BP58N Araip.ZI87I Araip.MIU8M Araip.01FEX Araip.P954F Araip.YU8KT Araip.L1T1H
Araip.IL4K8 Araip.BS911 Araip.GPN3I Araip.QI6S4 Araip.YLS1F Araip.U91QP Araip.7PQ7V Araip.NL5F4 Araip.XR6PW Araip.V9H2E Araip.JQX8H Araip.I2GG6 Araip.HB95A Araip.53JJX Araip.S8PXH Araip.HD2HQ Araip.U7IME Araip.A8Y20 Araip.TT3Z4 Araip.C22VI Araip.E4M2M Araip.92STN Araip.3G7YD Araip.XT3NR Araip.NHN1D
Araip.BL3ZH Araip.W1E5U Araip.LSP61 Araip.J7DQ5 Araip.9D1B8 Araip.NE2RI Araip.D2S2M Araip.6PB7B Araip.Q0VDE Araip.N4YV6 Araip.9NP15 Araip.7EU1J Araip.7XP2T Araip.N0J29 Araip.JA0M3 Araip.U4R4L Araip.U2YF8 Araip.W0DN8 Araip.TQ31F Araip.Y3AYB Araip.P3BCU Araip.BV0ZS Araip.1M1VI Araip.AG1YM Araip.112MW
Araip.0A4CX Araip.11G56 Araip.SZ2AK Araip.T68Y6 Araip.VR3EA Araip.YJ52Q Araip.JE2NP Araip.EC30Y Araip.L5UFI Araip.W3I5K Araip.AX8IF Araip.V8UX9 Araip.F3G5P Araip.S3IU8 Araip.19N4V Araip.TU2HQ Araip.8L8DB Araip.PKB5H Araip.M2BHL Araip.ZDT79 Araip.HTM7I Araip.43DCR Araip.CCT6I Araip.H2GQW Araip.37TY6
Araip.NU4GY Araip.MP4SQ Araip.RR8Z5 Araip.570CR Araip.2X0BY Araip.UG9FW Araip.CTL07 Araip.I4GZH Araip.F7U2R Araip.YLB7W Araip.VYH11 Araip.E0EFF Araip.5VL7B Araip.3N91M Araip.3B7EF Araip.UU90F Araip.1J1EK Araip.B0CKL Araip.95XKM Araip.SMI4I Araip.NM392 Araip.6Q35W Araip.YI047 Araip.RW39D Araip.NL7BI
Araip.G9RMH Araip.00QX5 Araip.L4RII Araip.W6LCH Araip.C7Z6S Araip.CG8L8 Araip.5R4LP Araip.9C0A1 Araip.2S92X Araip.P795K Araip.8Z7ED Araip.97MI9 Araip.49X50 Araip.Y7BAF Araip.06FM5 Araip.P4BU2 Araip.PA4LD Araip.1MD46 Araip.S0EL9 Araip.MN7YY Araip.6KF0X Araip.YB7YQ Araip.H09FU Araip.BTU8P Araip.XZ2LF
Araip.ZH1IZ Araip.277V7 Araip.XF80E Araip.13YYL Araip.XP3B6 Araip.EG0WP Araip.RB49F Araip.PFR0R Araip.Y4745 Araip.C0E46 Araip.Y3JJL Araip.NF709 Araip.75CSJ Araip.UX456 Araip.A17F6 Araip.IP703 Araip.6K2AJ Araip.PFC1R Araip.BR64V Araip.YGD7F Araip.WE7FK Araip.GUP7Q Araip.DB4TT Araip.FY2EQ Araip.I46QR
Araip.22BPB Araip.1S2UY Araip.US3Z7 Araip.4D5UK Araip.QHS45 Araip.3F2A6 Araip.WLQ5J Araip.H2F59 Araip.E9N2X Araip.UC4WI Araip.VF78K Araip.T0AMP Araip.20V0X Araip.DE4JR Araip.I19GZ Araip.BVW1D Araip.16HZH Araip.VNF24 Araip.W1INL Araip.ZA5NV Araip.TQI24 Araip.B0UDC Araip.73191 Araip.Q39R1 Araip.LL05Y
Araip.K1U5S Araip.VC6AK Araip.U7ABL Araip.G9Q1I Araip.K6RXL Araip.NK3C5 Araip.32X4C Araip.Z7CL1 Araip.7GF0D Araip.G03BG Araip.IPX0R Araip.PE5QA Araip.HTL3Q Araip.RA1WW Araip.MD7UD Araip.53BQK Araip.L60S0 Araip.4Y1HZ Araip.Z7V9S Araip.JT9BC Araip.JJ6RA Araip.4K0T4 Araip.318WG Araip.CAS5B Araip.BY68W
Araip.E56RB Araip.I8979 Araip.FGM9R Araip.882KX Araip.J5FN4 Araip.80FN1 Araip.HKY3P Araip.5HP4H Araip.E4RLK Araip.RS9FT Araip.U1NLD Araip.5LV9G Araip.5N34Q Araip.TR8WR Araip.79FKI Araip.WC719 Araip.X5HM8 Araip.FFR9F Araip.S69I6 Araip.X7EMA Araip.WVA6C Araip.48IGB Araip.H8VZN Araip.GUE86 Araip.PK7HW
Araip.9PT7E Araip.G3ZLR Araip.V6UVY Araip.39I6I Araip.X7V31 Araip.KL1ZZ Araip.W4VVJ Araip.2VK2R Araip.7PD4P Araip.5M853 Araip.K1C03 Araip.PE2QK Araip.Z1QW2 Araip.BQA9K Araip.B8Q2P Araip.S2PM4 Araip.UT6J6 Araip.VVG0I Araip.0H89L Araip.5YK2F Araip.K1XAI Araip.JG79U Araip.2L40Y Araip.D971E Araip.3Y03H
Araip.02A5M Araip.SVK67 Araip.DAU70 Araip.564FB Araip.AJ7AK Araip.MC99C Araip.59L2B Araip.GT8J9 Araip.L3V3F Araip.X6T08 Araip.I3IMM Araip.XVQ2M Araip.26UZY Araip.U5T65 Araip.YV3C1 Araip.9BH7J Araip.VL06X Araip.AUK07 Araip.SJW9P Araip.L02B7 Araip.44YV3 Araip.LZ928 Araip.4J98H Araip.MF9Y9 Araip.P10LD
Araip.40FF1 Araip.ZF8PM Araip.GT0MC Araip.ZMB5P Araip.NM8GI Araip.LX8HW Araip.Z56K9 Araip.V94JS Araip.I55GG Araip.RC4R7 Araip.Y4SLP Araip.KXF4U Araip.C60UZ Araip.DI8HZ Araip.0Y93R Araip.14KEG Araip.EGG9T Araip.BDR3P Araip.BN67M Araip.TQ3EY Araip.V8TG2 Araip.Z3DP0 Araip.6W0QH Araip.GG0T2 Araip.F39TQ
Araip.563L5 Araip.20FRS Araip.38UGY Araip.J16J0 Araip.Q0IX6 Araip.QR2AA Araip.U1DYB Araip.2974Q Araip.1G3ZP Araip.TVY9U Araip.N38KY Araip.P6IS4 Araip.WWE43 Araip.F0J5K Araip.UQ65M Araip.L90LE Araip.6E3GQ Araip.2T7D0 Araip.H1AXV Araip.C7YB2 Araip.LLM6Y Araip.996A6 Araip.E3AH4 Araip.Q887A Araip.C8K92
Araip.1J1BL Araip.PTL4T Araip.D22VY Araip.U0CH7 Araip.DC4BQ Araip.NDG0C Araip.IQD9S Araip.V4I5J Araip.R3FCH Araip.YX1UI Araip.U6ER1 Araip.534N7 Araip.UI6SG Araip.E4ENU Araip.GTY0B Araip.97PJH Araip.0550V Araip.V9JZ2 Araip.M1C18 Araip.2X9U0 Araip.JI98T Araip.H9R81 Araip.5T3IN Araip.QW1VD Araip.W2PVT
Araip.AK97D Araip.WH9WQ Araip.0A1VG Araip.Q46U3 Araip.BG0H4 Araip.WY8S1 Araip.Q3KHN Araip.2QY5D Araip.HFG0I Araip.9F5T3 Araip.UX0IY Araip.KL3B6 Araip.KD1GL Araip.PUY1D Araip.QC09Z Araip.Y8HCT Araip.QF21H Araip.PW5DF Araip.Y41TM Araip.7A5Q8 Araip.6L5G9 Araip.T0VRT Araip.9T1M7 Araip.X6A1T Araip.CLH7E
Araip.R1LLI Araip.MJ3JY Araip.Q9FKC Araip.F5Z04 Araip.GA7W6 Araip.CPQ9H Araip.0914S Araip.MLK6S Araip.F49MZ Araip.GM752 Araip.2U0H9 Araip.WEP1Y Araip.10BCN Araip.B0R6B Araip.EFK2L Araip.FG0DM Araip.74ZFI Araip.G0LG0 Araip.E3WPP Araip.2B2WU Araip.F0F72 Araip.D52UU Araip.G5FLL Araip.X5NKI Araip.UBX9E
Araip.Q1U90 Araip.7C4DD Araip.W87M0 Araip.531WS Araip.2T05W Araip.CFP2Q Araip.Q8T53 Araip.B54US Araip.1BW4F Araip.YW7EE Araip.K32I2 Araip.XS8K8 Araip.R4QB2 Araip.W3RGE Araip.Y3EN4 Araip.KY8G4 Araip.FF77E Araip.1D0VV Araip.176AR Araip.I2I77 Araip.29FD2 Araip.HDT68 Araip.5F544 Araip.H5ZC5 Araip.K6BH2
Araip.KZ2LG Araip.XEB47 Araip.H9MP3 Araip.0I82K Araip.EP8U9 Araip.J95X4 Araip.LJ0WC Araip.4Z5AD Araip.C9ASY Araip.BW3DW Araip.15EF2 Araip.FGD4N Araip.WK2GV Araip.Z0PJ4 Araip.NR5VL Araip.7G9YB Araip.KUG1C Araip.6DV57 Araip.KRJ6V Araip.9Q1TC Araip.Q5RAQ Araip.80H4B Araip.G6RTW Araip.6ZH5D Araip.V26H1
Araip.89XL7 Araip.72FUN Araip.DX8QW Araip.HLS48 Araip.C20YE Araip.9UR90 Araip.1J5NF Araip.Z86D2 Araip.CXG57 Araip.B1KUZ Araip.D0E4F Araip.QG2H7 Araip.B7XG7 Araip.24S3M Araip.D7MXM Araip.4K9US Araip.DC1Z1 Araip.1U8TI Araip.PK0AD Araip.UZ085 Araip.3X8WE Araip.M9H9S Araip.H8DD9 Araip.C1R8D Araip.RBE2T

Regulon: Araip.98LTB targets
